Organism: Novosphingobium subterraneum. Proteins placed by automatic annotation (unreviewed entries).

Sub-pathway: UDP-N-acetyl-alpha-D-glucosamine from N-acetyl-alpha-D-glucosamine 1-phosphate
Step 1 of 1: UDP-N-acetylglucosamine diphosphorylase (EC 2.7.7.23); glucosamine-1-phosphate N-acetyltransferase (EC 2.3.1.157). Genes: glmU (NJ75_04314, A0A0B8Z7R1)
  N-acetyl-alpha-D-glucosamine 1-phosphate + UTP + H(+) = UDP-N-acetyl-alpha-D-glucosamine + diphosphate [RHEA:13509]
  alpha-D-glucosamine 1-phosphate + acetyl-CoA = N-acetyl-alpha-D-glucosamine 1-phosphate + CoA + H(+) [RHEA:13725]

Pathway: UDP-N-acetyl-alpha-D-glucosamine biosynthesis (nucleotide-sugar biosynthesis) in Novosphingobium subterraneum.
